Valine, leucine and isoleucine degradation in Legionella hackeliae ATCC 35250
Subsystem of EMBL GEMs Legionella hackeliae ATCC 35250, a genome-scale metabolic model of Legionella hackeliae ATCC 35250. It holds 5 reactions and 3 genes.
The model file names no subsystems; reactions are grouped by the subsystem or pathway that their identifiers have in BiGG, VMH, KEGG or MetaCyc, so a group may be only a fragment of its pathway.

- H2O + 2-Methylprop-2-enoyl-CoA => (S)-3-Hydroxyisobutyryl-CoA in the cytosol. 3-hydroxyacyl-CoA dehydratase (3-hydroxyisobutyryl-CoA) (mitochondria) (EC 4.2.1.17), no gene assigned.
- H2O + Trans-2-Methylbut-2-enoyl-CoA <=> (S)-3-Hydroxy-2-methylbutyryl-CoA in the cytosol. 2 Methylprop 2 enoyl CoA  2 Methylbut 2 enoyl CoA (EC 4.2.1.17), no gene assigned.
- NAD+ + (S)-3-Hydroxy-2-methylbutyryl-CoA <=> H+ + NADH + 2-Methyl-3-acetoacetyl-CoA in the cytosol. 3 hydroxyacyl CoA dehydrogenase  2 Methylacetoacetyl CoA (EC 1.1.1.35), encoded by WP_045106159.1.
- CoA + 2-Methyl-3-acetoacetyl-CoA => Acetyl-CoA + Propanoyl-CoA in the cytosol. 2-Methylacetyl-CoA thiolase (EC 2.3.1.9), encoded by WP_045105933.1 or WP_045106158.1.
- (S)-3-Methyl-2-oxopentanoate + CoA + NAD+ => CO2 + NADH + 2-Methylbutanoyl-CoA in the cytosol. 2-oxoisovalerate dehydrogenase (acylating; 3-methyl-2-oxopentanoate) (EC 1.2.1.25), no gene assigned.

Genes: WP_045106159.1, WP_045105933.1, WP_045106158.1